MapMan bin: Protein translocation > nucleus > nucleocytoplasmic transport
Species: Glycine max
Database: MapMan bin assignment (MapMan store resource 533)
Identifier: 23.5.2
Parent bin: Protein translocation > nucleus
Child terms with annotated genes: Protein translocation > nucleus > nucleocytoplasmic transport > nuclear transport receptor activities (43); Protein translocation > nucleus > nucleocytoplasmic transport > cargo adaptor activities (17); Protein translocation > nucleus > nucleocytoplasmic transport > RAN GTPase cycle (20)

Protein translocation > nucleus > nucleocytoplasmic transport > nuclear transport receptor activities (43):
- glyma.01g093900
- glyma.04g153200
- glyma.10g105100
- glyma.14g135600
- glyma.16g097100
- glyma.18g178100
- LOC100780183 (importin-5)
- LOC100780430 (transportin MOS14)
- LOC100780767 (importin-11)
- LOC100782006 (importin beta-like SAD2 homolog)
- LOC100783023 (importin beta-like SAD2 homolog)
- LOC100783433 (protein EXPORTIN 1A)
- LOC100785130 (importin subunit beta-1)
- LOC100785151 (importin-11)
- LOC100786647 (exportin-4)
- LOC100787600 (importin-5)
- LOC100787912 (protein EXPORTIN 1A)
- LOC100789688 (protein HASTY 1)
- LOC100790207 (protein HASTY 1)
- LOC100791060 (exportin-7-A)
- LOC100792702 (transportin-1)
- LOC100792825 (importin-9)
- LOC100792837 (transportin-1)
- LOC100795772 (importin-4)
- LOC100797431 (importin-5)
- LOC100798786 (transportin MOS14)
- LOC100800596 (exportin-T)
- LOC100801426 (exportin-2)
- LOC100802384 (protein EXPORTIN 1A)
- LOC100802578 (importin subunit beta-1)
- LOC100803866 (exportin-7-B)
- LOC100804346 (exportin-7-B)
- LOC100804486 (exportin-4)
- LOC100805445 (importin subunit beta-1)
- LOC100805849 (importin-5)
- LOC100806017 (exportin-2)
- LOC100808691 (transportin MOS14)
- LOC100812358 (exportin-T)
- LOC100813443 (protein EXPORTIN 1A)
- LOC100813996 (transportin MOS14)
- LOC100815107 (importin-4)
- LOC100818831 (importin subunit beta-1)
- LOC102660346 (cellulose synthase-like protein E2)

Protein translocation > nucleus > nucleocytoplasmic transport > cargo adaptor activities (17):
LOC100797267, LOC100785398, LOC100806288, glyma.18g178800, LOC100786446, LOC100808498, LOC100775604, LOC100798125, LOC100793195, LOC100782992, LOC100813320, LOC100793734, LOC100780020, glyma.03g230700, LOC100792804, LOC100789135, glyma.18g175400

Protein translocation > nucleus > nucleocytoplasmic transport > RAN GTPase cycle (20):
LOC100775298, LOC100795339, LOC100798469, LOC100305680, glyma.03g055400, LOC100781537, LOC100813605, LOC100813067, LOC100819800, LOC100796487, LOC100801379, glyma.18g005300, glyma.02g156200, LOC100500395, LOC100785942, LOC100814146, LOC100777334, LOC100788910, LOC100802075, LOC100500437
